Organism: Zea mays
Source: MapMan bin assignment (PLAZA 5.0)

TRNA/rRNA cytidine acetyltransferase (1):
- LOC109941429 (RNA cytidine acetyltransferase 1)

Adaptor protein (1):
LOC100282152

MapMan bin: RNA processing > RNA modification > acetylation
Identifier: 16.5.9
Parent bin: RNA processing > RNA modification
Child terms with annotated genes: RNA processing > RNA modification > acetylation > tRNA/rRNA cytidine acetyltransferase (1); RNA processing > RNA modification > acetylation > adaptor protein (1)
